Organism: Mycobacterium decipiens. Proteins placed by automatic annotation (unreviewed entries).

Sub-pathway: CoA from (R)-pantothenate
Step 1 of 5: pantothenate kinase (EC 2.7.1.33). Genes: coaA (B8W66_20485, A0A1X2LQ85), coaX (B8W66_12085, A0A1X2LUL6)
  (R)-pantothenate + ATP = (R)-4'-phosphopantothenate + ADP + H(+) [RHEA:16373]
Step 3 of 5: phosphopantothenoylcysteine decarboxylase (EC 4.1.1.36); phosphopantothenate--cysteine ligase (CTP) (EC 6.3.2.5). Genes: coaBC (B8W66_11770, A0A1X2LV11)
  N-[(R)-4-phosphopantothenoyl]-L-cysteine + H(+) = (R)-4'-phosphopantetheine + CO2 [RHEA:16793]
  (R)-4'-phosphopantothenate + L-cysteine + CTP = N-[(R)-4-phosphopantothenoyl]-L-cysteine + CMP + diphosphate + H(+) [RHEA:19397]
Step 4 of 5: pantetheine-phosphate adenylyltransferase (EC 2.7.7.3). Genes: coaD (B8W66_12995, A0A1X2LU11)
  (R)-4'-phosphopantetheine + ATP + H(+) = 3'-dephospho-CoA + diphosphate [RHEA:19801]
Step 5 of 5: dephospho-CoA kinase (EC 2.7.1.24). Genes: coaE (B8W66_09510, A0A1X2LW47)
  3'-dephospho-CoA + ATP = ADP + CoA + H(+) [RHEA:18245]

Pathway: coenzyme A biosynthesis (cofactor biosynthesis) in Mycobacterium decipiens.
